Solute transport > primary active transport > V-type ATPase complex > membrane V0 subcomplex > subunit c
Physcomitrium patens, MapMan bin assignment (MapMan store resource 542)

Identifier: 24.1.1.1.2
Parent bin: Solute transport > primary active transport > V-type ATPase complex > membrane V0 subcomplex

Genes assigned to this bin (9):
pp3c12_23580v3.1, pp3c1_1260v3.1, pp3c1_4370v3.1, pp3c1_4400v3.1, pp3c2_36900v3.1, pp3c3_36670v3.1, pp3c4_7470v3.1, pp3c7_23040v3.1, pp3c8_3370v3.1
